MapMan bin: Chromatin organisation > post-translational histone modification > PRC1 bifunctional histone ubiquitination and methylation reader complex > core components > modification writer component BMI1
Species: Pisum sativum
Database: MapMan bin assignment (PLAZA 5.0)
Identifier: 12.3.6.1.1
Parent bin: Chromatin organisation > post-translational histone modification > PRC1 bifunctional histone ubiquitination and methylation reader complex > core components

Genes assigned to this bin (4):
Psat0s118g0080, Psat3g060040, Psat6g057520, Psat6g115000
